Organism: Musa acuminata
Source: BananaCyc enzyme list, placed on PMN pathways by enzyme name (computationally predicted pathway/genome database)

Steps:
1. D-mannopyranose + ATP => D-mannopyranose 6-phosphate + ADP + H+ (EC 2.7.1.7)
   no enzyme is linked to this step in the database
2. D-mannopyranose 6-phosphate <=> β-D-fructofuranose 6-phosphate (EC 5.3.1.8)
   enzyme: mannose-6-phosphate isomerase, encoded by MA11_G11930, MA01_G14380

Genes (2): MA11_G11930, MA01_G14380

This is the pathway D-mannose degradation II

Identifier: PWY3O-1743
Synonyms: manoscat
Pathway class: D-Mannose-Degradation
Linked pathways: β-D-fructofuranose 6-phosphate -> glycolysis
Evidence in the reference record: computational
References: PMID 17248750
